One subsystem of EMBL GEMs Corallococcus coralloides DSM 2259, a genome-scale metabolic model of Corallococcus coralloides DSM 2259: 4 reactions and 4 genes.
The model file names no subsystems; reactions are grouped by the subsystem or pathway that their identifiers have in BiGG, VMH, KEGG or MetaCyc, so a group may be only a fragment of its pathway.

1. Adenylate kinase (Inorganic triphosphate), EC 2.7.4.3
   AMP + Inorganic triphosphate <-> ADP + Diphosphate  (cytosol)
   Genes: WP_014395881.1

2. CMP deaminase, EC 3.5.4.12
   CMP + H+ + H2O -> Ammonium + UMP  (cytosol)
   Genes: WP_014396709.1

3. CTP synthase  NH3, EC 6.3.4.2
   ATP + Ammonium + UTP -> ADP + CTP + 2 H+ + Phosphate  (cytosol)
   Genes: WP_014393886.1

4. 5-Methylcytosine aminohydrolase, EC 3.5.4.1
   H+ + H2O + 5-Methylcytosine <-> Ammonium + Thymine  (cytosol)
   Genes: WP_014394804.1

Subsystem: Nucleotide Metabolism